lipid metabolism > FA synthesis and FA elongation > long chain fatty acid CoA ligase
Chlamydomonas reinhardtii, MapMan bin assignment (MapMan 3, JGI v5.5)

Identifier: 11.1.9
Parent bin: lipid metabolism > FA synthesis and FA elongation

Genes assigned to this bin (4):
- CHLRE_03g182050v5 (uncharacterized protein)
- CHLRE_12g500715v5 (uncharacterized protein)
- CHLRE_12g507400v5 (uncharacterized protein)
- CHLRE_13g566650v5 (uncharacterized protein)
